FAD biosynthesis in Chondromyces crocatus

Class: Cofactor biosynthesis. Proteins placed by automatic annotation (unreviewed entries).

Sub-pathway: FAD from FMN
Step 1 of 1: FAD synthase (EC 2.7.7.2); riboflavin kinase (EC 2.7.1.26). Genes: ribF (CMC5_070320, A0A0K1EPG1)
  FMN + ATP + H(+) = FAD + diphosphate [RHEA:17237]
  riboflavin + ATP = FMN + ADP + H(+) [RHEA:14357]
